Organism: Chelonobacter oris. Proteins placed by automatic annotation (unreviewed entries).

Sub-pathway: ADP-L-glycero-beta-D-manno-heptose from D-glycero-beta-D-manno-heptose 7-phosphate
Step 3 of 4: D-glycero-beta-D-manno-heptose 1-phosphate adenylyltransferase (EC 2.7.7.70); D-glycero-beta-D-manno-heptose-7-phosphate kinase (EC 2.7.1.167). Genes: hldE (OA57_12160, A0A0A3AJ50)
  D-glycero-beta-D-manno-heptose 1-phosphate + ATP + H(+) = ADP-D-glycero-beta-D-manno-heptose + diphosphate [RHEA:27465]
  D-glycero-beta-D-manno-heptose 7-phosphate + ATP = D-glycero-beta-D-manno-heptose 1,7-bisphosphate + ADP + H(+) [RHEA:27473]
Step 4 of 4: ADP-glyceromanno-heptose 6-epimerase (EC 5.1.3.20). Genes: rfaD (OA57_08545, A0A0A3AL33)
  ADP-D-glycero-beta-D-manno-heptose = ADP-L-glycero-beta-D-manno-heptose [RHEA:17577]

Pathway: ADP-L-glycero-beta-D-manno-heptose biosynthesis (nucleotide-sugar biosynthesis) in Chelonobacter oris.
